A KEGG organism pathway
Organism: Amphritea japonica (Prokaryotes > Bacteria > other Gammaproteobacteria > Amphritea)
The steps and any description are KEGG's general ones. This genome's genes are matched to them by orthology.

Reactions:
L-Methionine => S-Adenosyl-L-methionine. Orthophosphate + Diphosphate + S-Adenosyl-L-methionine <=> ATP + L-Methionine + H2O (R00177, EC 2.5.1.6). Catalysed by S-adenosylmethionine synthetase: metK (AMJAP_0254).
3-Dehydroshikimate => 3,5-Dehydroshikimate. 3-Dehydroshikimate + NADP+ <=> 3,5-Dehydroshikimate + NADPH + H+ (R12885, EC 1.1.1.25). Catalysed by shikimate dehydrogenase: aroE (AMJAP_0035).

Name of this pathway: Biosynthesis of various plant secondary metabolites - Amphritea japonica
KEGG pathway ajp00999
Class: Metabolism > Biosynthesis of other secondary metabolites
